Organism: Medicago truncatula. Proteins placed by automatic annotation (unreviewed entries).

Other members. Genes: MTR_8g102490 (G7L7F3), MTR_8g102500 (G7L7F4), MTR_1501s0010 (A0A072TE38), MTR_6g033290 (A0A072U8D8), MTR_6g088695 (A0A072UMW0)

Pathway: sphingolipid metabolism (lipid metabolism) in Medicago truncatula.
